A KEGG organism pathway
Organism: Anopheles stephensi (Asian malaria mosquito) (Eukaryotes > Animals > Insects > Diptera)
Projected from a reference pathway through KEGG orthologs, so not all of it need apply to this organism.

[Genes]
Rpn3 (118513332): probable 26S proteasome non-ATPase regulatory subunit 3 [K03033]
118503411: probable 26S proteasome regulatory subunit p27 [K06693]
118503476: 26S proteasome non-ATPase regulatory subunit 9-like [K06693]
Rpn5 (118512883): 26S proteasome non-ATPase regulatory subunit 12 [K03035]
Rpn6 (118506434): 26S proteasome non-ATPase regulatory subunit 11 [K03036]
Rpn7 (118505570): 26S proteasome non-ATPase regulatory subunit 6 [K03037]
Rpn8 (118504029): 26S proteasome non-ATPase regulatory subunit 7 [K03038]
118505223: 26S proteasome non-ATPase regulatory subunit 13-like [K03039]
118517170: 26S proteasome non-ATPase regulatory subunit 13-like [K03039]
Rpn11 (118512473): 26S proteasome non-ATPase regulatory subunit 14 [K03030]
Rpn12 (118504768): 26S proteasome non-ATPase regulatory subunit 8 [K03031]
Sem1 (118504866): 26S proteasome complex subunit SEM1 [K10881]
Rpn10 (118512860): 26S proteasome non-ATPase regulatory subunit 4 [K03029]
118505746: 26S proteasome non-ATPase regulatory subunit 2-like [K03028]
118517025: 26S proteasome non-ATPase regulatory subunit 2-like [K03028]
Rpn2 (118506145): 26S proteasome non-ATPase regulatory subunit 1 [K03032]
Rpn13 (118512378): proteasomal ubiquitin receptor ADRM1 homolog [K06691]
Rpt1 (118508278): 26S proteasome regulatory subunit 7 [K03061]
118504813: 26S proteasome regulatory subunit 4 [K03062]
118504814: 26S proteasome regulatory subunit 4 [K03062]
Rpt6 (118510219): 26S proteasome regulatory subunit 8 [K03066]
118506473: 26S proteasome regulatory subunit 10B [K03064]
118504220: 26S proteasome regulatory subunit 6A-B-like [K03065]
Rpt5 (118505771): 26S proteasome regulatory subunit 6A-B [K03065]
118503583: 26S proteasome regulatory subunit 6B [K03063]
REG (118504168): proteasome activator complex subunit 3 [K06698]
118504216: proteasome activator complex subunit 4A-like isoform X1 [K06699]
118502737: proteasome subunit alpha type-6-like [K02730; EC 3.4.25.1]
Prosalpha2 (118505491): proteasome subunit alpha type-2 [K02726; EC 3.4.25.1]
Prosalpha3 (118511848): proteasome subunit alpha type-4 [K02728; EC 3.4.25.1]
Prosalpha4 (118509926): proteasome subunit alpha type-7-1 [K02731; EC 3.4.25.1]
Prosalpha5 (118514498): proteasome subunit alpha type-5 [K02729; EC 3.4.25.1]
118510998: proteasome subunit alpha type-1-like [K02725; EC 3.4.25.1]
Prosalpha7 (118505471): proteasome subunit alpha type-3 [K02727; EC 3.4.25.1]
Prosbeta1 (118511242): proteasome subunit beta type-6 [K02738; EC 3.4.25.1]
Prosbeta2 (118507309): proteasome subunit beta type-7 [K02739; EC 3.4.25.1]
118505133: proteasome subunit beta type-3-like [K02735; EC 3.4.25.1]
118517197: proteasome subunit beta type-3-like [K02735; EC 3.4.25.1]
118513582: proteasome subunit beta type-2-like [K02734; EC 3.4.25.1]
118515235: proteasome subunit beta type-2-like [K02734; EC 3.4.25.1]
Prosbeta5 (118505312): proteasome subunit beta type-5 [K02737; EC 3.4.25.1]
Prosbeta6 (118511819): proteasome subunit beta type-1 [K02732; EC 3.4.25.1]
Prosbeta7 (118507306): proteasome subunit beta type-4 isoform X1 [K02736; EC 3.4.25.1]
PI31 (118512440): proteasome inhibitor PI31 subunit [K06700]
Pomp (118511616): proteasome maturation protein [K11599]

Name of this pathway: Proteasome - Anopheles stephensi (Asian malaria mosquito)
KEGG pathway aste03050
Class: Genetic Information Processing > Folding, sorting and degradation
